MapMan bin: Chromatin organisation > post-translational histone modification > histone lysine methylation > class-I histone methyltransferase activities > PRC2 histone methylation complex > VRN/FIS/EMF core subcomplexes > catalytic component CLF/SWN/MEA
Species: Acer truncatum
Database: MapMan bin assignment (PLAZA 5.0)
Identifier: 12.3.3.2.1.1.4
Parent bin: Chromatin organisation > post-translational histone modification > histone lysine methylation > class-I histone methyltransferase activities > PRC2 histone methylation complex > VRN/FIS/EMF core subcomplexes

Genes assigned to this bin (3):
- Atru.chr3.285
- Atru.chr3.297
- Atru.chr5.989
